Beta-alanine biosynthesis in Setophaga kirtlandii

Class: Amino-acid biosynthesis. Proteins placed by automatic annotation (unreviewed entries).

Member: dihydropyrimidine dehydrogenase (NADP(+)) (EC 1.3.1.2). Genes: Dpyd (SETKIR_R04093, A0A7L0QY47)
  5,6-dihydrouracil + NADP(+) = uracil + NADPH + H(+) [RHEA:18093]
  5,6-dihydrothymine + NADP(+) = thymine + NADPH + H(+) [RHEA:58284]
